Pathway: Pyrimidine metabolism - Rahnella aquatilis CIP 78.65 = ATCC 33071
KEGG pathway raq00240
Organism: Rahnella aquatilis CIP 78.65 = ATCC 33071 (Prokaryotes > Bacteria > Enterobacteria > Rahnella)
Projected from a reference pathway through KEGG orthologs, so not all of it need apply to this organism.
Class: Metabolism > Nucleotide metabolism

[De novo pyrimidine biosynthesis, glutamine (+ PRPP) => UMP (module M00051, complete in this genome)]
1) L-Glutamine => Carbamoyl phosphate. 2 ATP + L-Glutamine + HCO3- + H2O <=> 2 ADP + Orthophosphate + L-Glutamate + Carbamoyl phosphate (R00575, EC 6.3.5.5). Catalysed by carbamoyl-phosphate synthase large subunit: Rahaq2_3872; carbamoyl-phosphate synthase small subunit: Rahaq2_3873.
2) Carbamoyl phosphate => N-Carbamoyl-L-aspartate. Carbamoyl phosphate + L-Aspartate <=> Orthophosphate + N-Carbamoyl-L-aspartate (R01397, EC 2.1.3.2). Catalysed by aspartate carbamoyltransferase catalytic subunit: Rahaq2_4007; aspartate carbamoyltransferase regulatory subunit: Rahaq2_4008.
3) N-Carbamoyl-L-aspartate <=> (S)-Dihydroorotate. (S)-Dihydroorotate + H2O <=> N-Carbamoyl-L-aspartate (R01993, EC 3.5.2.3). Catalysed by dihydroorotase: Rahaq2_2988, Rahaq2_4090.
4) (S)-Dihydroorotate <=> Orotate. (S)-Dihydroorotate + Quinone <=> Orotate + Hydroquinone (R01868, EC 1.3.5.2). Catalysed by dihydroorotate dehydrogenase: Rahaq2_1596.
5) Orotate + 5-Phospho-alpha-D-ribose 1-diphosphate <=> Orotidine 5'-phosphate. Orotidine 5'-phosphate + Diphosphate <=> Orotate + 5-Phospho-alpha-D-ribose 1-diphosphate (R01870, EC 2.4.2.10). Catalysed by orotate phosphoribosyltransferase: Rahaq2_4482.
6) Orotidine 5'-phosphate => UMP. Orotidine 5'-phosphate <=> UMP + CO2 (R00965, EC 4.1.1.23). Catalysed by orotidine-5'-phosphate decarboxylase: Rahaq2_2080.

[Pyrimidine deoxyribonucleotide biosynthesis, UDP => dTTP (module M00938, complete in this genome)]
1) UDP => dUDP. dUDP + Thioredoxin disulfide + H2O <=> Thioredoxin + UDP (R02018, EC 1.17.4.1). Catalysed by ribonucleoside-diphosphate reductase alpha chain: Rahaq2_0801, Rahaq2_1362; ribonucleoside-diphosphate reductase beta chain: Rahaq2_0800, Rahaq2_1361.
2) dUDP <=> dUTP. ATP + dUDP <=> ADP + dUTP (R02331, EC 2.7.4.6). Catalysed by nucleoside-diphosphate kinase: Rahaq2_1108.
3) dUTP => dUMP. dUTP + H2O <=> dUMP + Diphosphate (R02100, EC 3.6.1.23). Catalysed by dUTP diphosphatase: Rahaq2_4478.
4) dUMP => dTMP. dUMP + 5,10-Methylenetetrahydrofolate <=> Dihydrofolate + dTMP (R02101, EC 2.1.1.45). Catalysed by thymidylate synthase: Rahaq2_0892.
5) dTMP => dTDP. ATP + dTMP <=> ADP + dTDP (R02094, EC 2.7.4.9). Catalysed by dTMP kinase: Rahaq2_2972.
6) dTDP <=> dTTP. ATP + dTDP <=> ADP + dTTP (R02093, EC 2.7.4.6). Catalysed by nucleoside-diphosphate kinase: Rahaq2_1108.

[Pyrimidine ribonucleotide biosynthesis, UMP => UDP/UTP,CDP/CTP (module M00052, complete in this genome)]
1) UMP <=> UDP. ATP + UMP <=> ADP + UDP (R00158, EC 2.7.4.22). Catalysed by uridylate kinase: Rahaq2_0928.
2) UDP <=> UTP. ATP + UDP <=> ADP + UTP (R00156, EC 2.7.4.6). Catalysed by nucleoside-diphosphate kinase: Rahaq2_1108.
3) UTP => CTP. ATP + UTP + Ammonia <=> ADP + Orthophosphate + CTP (R00571, EC 6.3.4.2). Catalysed by CTP synthase: Rahaq2_0682, Rahaq2_1009. Alternatively: ATP + UTP + L-Glutamine + H2O <=> ADP + Orthophosphate + CTP + L-Glutamate (R00573, EC 6.3.4.2). Catalysed by CTP synthase: Rahaq2_0682, Rahaq2_1009.
4) CTP <=> CDP. ATP + CDP <=> ADP + CTP (R00570, EC 2.7.4.6). Catalysed by nucleoside-diphosphate kinase: Rahaq2_1108.

[Pyrimidine degradation, uracil => 3-hydroxypropanoate (module M00939, complete in this genome)]
1) Uracil => (Z)-3-Ureidoacrylate peracid. Uracil + Reduced FMN + Oxygen <=> (Z)-3-Ureidoacrylate peracid + FMN (R09936, EC 1.14.99.46). Catalysed by pyrimidine oxygenase: Rahaq2_3045; flavin reductase: Rahaq2_3049.
2) (Z)-3-Ureidoacrylate peracid => (Z)-3-Peroxyaminoacrylate. (Z)-3-Ureidoacrylate peracid + H2O <=> (Z)-3-Peroxyaminoacrylate + Carbamate (R09947, EC 3.5.1.110). Catalysed by ureidoacrylate peracid hydrolase: Rahaq2_3046.
3) (Z)-3-Peroxyaminoacrylate <=> Aminoacrylate (R09982). Catalysed by aminoacrylate peracid reductase: Rahaq2_3047.
4) Aminoacrylate => 3-Oxopropanoate. Aminoacrylate + H2O <=> 3-Oxopropanoate + Ammonia (R09983, EC 3.5.1.-). Catalysed by aminoacrylate hydrolase: Rahaq2_3048.
5) 3-Oxopropanoate => 3-Hydroxypropanoate. 3-Hydroxypropanoate + NADP+ <=> 3-Oxopropanoate + NADPH + H+ (R09289, EC 1.1.1.-). Catalysed by 3-hydroxy acid dehydrogenase / malonic semialdehyde reductase: Rahaq2_2300.

[Deoxyribonucleotide biosynthesis, ADP/GDP/CDP/UDP => dATP/dGTP/dCTP/dUTP (module M00053, complete in this genome)]
1) ADP => dADP. dADP + Thioredoxin disulfide + H2O <=> Thioredoxin + ADP (R02017, EC 1.17.4.1). Catalysed by ribonucleoside-diphosphate reductase alpha chain: Rahaq2_0801, Rahaq2_1362; ribonucleoside-diphosphate reductase beta chain: Rahaq2_0800, Rahaq2_1361.
2) dADP => dATP. ATP + dADP <=> ADP + dATP (R01137, EC 2.7.4.6). Catalysed by nucleoside-diphosphate kinase: Rahaq2_1108.
3) New starting compound: GDP => dGDP. dGDP + Thioredoxin disulfide + H2O <=> GDP + Thioredoxin (R02019, EC 1.17.4.1). Catalysed by ribonucleoside-diphosphate reductase alpha chain: Rahaq2_0801, Rahaq2_1362; ribonucleoside-diphosphate reductase beta chain: Rahaq2_0800, Rahaq2_1361.
4) dGDP => dGTP. ATP + dGDP <=> ADP + dGTP (R01857, EC 2.7.4.6). Catalysed by nucleoside-diphosphate kinase: Rahaq2_1108.
5) New starting compound: CDP => dCDP. dCDP + Thioredoxin disulfide + H2O <=> Thioredoxin + CDP (R02024, EC 1.17.4.1). Catalysed by ribonucleoside-diphosphate reductase alpha chain: Rahaq2_0801, Rahaq2_1362; ribonucleoside-diphosphate reductase beta chain: Rahaq2_0800, Rahaq2_1361.
6) dCDP <=> dCTP. ATP + dCDP <=> ADP + dCTP (R02326, EC 2.7.4.6). Catalysed by nucleoside-diphosphate kinase: Rahaq2_1108.
7) New starting compound: UDP => dUDP. Reaction R02018 (Rahaq2_0801, Rahaq2_1362, Rahaq2_0800, Rahaq2_1361), as in step 1 of module M00938.
8) dUDP <=> dUTP. Reaction R02331 (Rahaq2_1108), as in step 2 of module M00938.

[Further reactions]
* Uracil => UMP. UMP + Diphosphate <=> Uracil + 5-Phospho-alpha-D-ribose 1-diphosphate (R00966, EC 2.4.2.9). Catalysed by uracil phosphoribosyltransferase: Rahaq2_3348.
* UMP => Uridine. UMP + H2O <=> Uridine + Orthophosphate (R00963, EC 3.1.3.5). Catalysed by 5'-nucleotidase: Rahaq2_3218; 5'/3'-nucleotidase: Rahaq2_0700.
* Uridine => UMP. ATP + Uridine <=> ADP + UMP (R00964, EC 2.7.1.48). Catalysed by uridine kinase: Rahaq2_1825.
* UMP => Uracil. UMP + H2O <=> Uracil + D-Ribose 5-phosphate (R12955, EC 3.2.2.10). Catalysed by pyrimidine/purine-5'-nucleotide nucleosidase: Rahaq2_0914.
* Uridine => UMP. UTP + Uridine <=> UDP + UMP (R00967). Catalysed by uridine kinase: Rahaq2_1825.
* Uridine => UMP. GTP + Uridine <=> GDP + UMP (R00968, EC 2.7.1.48). Catalysed by uridine kinase: Rahaq2_1825.
* Uridine => UMP. ITP + Uridine <=> IDP + UMP (R00970). Catalysed by uridine kinase: Rahaq2_1825.
* Uridine => Uracil. Uridine + H2O <=> Uracil + D-Ribose (R01080, EC 3.2.2.3). Catalysed by inosine/uridine nucleosidase: Rahaq2_1158.
* Uridine <=> Uracil. Uridine + Orthophosphate <=> Uracil + alpha-D-Ribose 1-phosphate (R01876, EC 2.4.2.2, 2.4.2.3). Catalysed by uridine phosphorylase: Rahaq2_4282; purine/pyrimidine-nucleoside phosphorylase: Rahaq2_3481.
* Uridine => UMP. dGTP + Uridine <=> dGDP + UMP (R01880). Catalysed by uridine kinase: Rahaq2_1825.
* Uridine => UMP. dTTP + Uridine <=> dTDP + UMP (R02097). Catalysed by uridine kinase: Rahaq2_1825.
* Uridine => UMP. dCTP + Uridine <=> dCDP + UMP (R02327). Catalysed by uridine kinase: Rahaq2_1825.
* Uridine => UMP. dUTP + Uridine <=> dUDP + UMP (R02332). Catalysed by uridine kinase: Rahaq2_1825.
* dUMP => dUDP. ATP + dUMP <=> ADP + dUDP (R02098, EC 2.7.4.9). Catalysed by dTMP kinase: Rahaq2_2972.
* dUMP => Deoxyuridine. dUMP + H2O <=> Deoxyuridine + Orthophosphate (R02102, EC 3.1.3.5, 3.1.3.89). Catalysed by 5'-nucleotidase: Rahaq2_3218; 5'/3'-nucleotidase: Rahaq2_0700; 5'-deoxynucleotidase: Rahaq2_1331.
* Deoxyuridine => dUMP. ATP + Deoxyuridine <=> ADP + dUMP (R02099, EC 2.7.1.21). Catalysed by thymidine kinase: Rahaq2_2032.
* Deoxyuridine <=> Uracil. Deoxyuridine + Orthophosphate <=> Uracil + 2-Deoxy-D-ribose 1-phosphate (R02484, EC 2.4.2.3, 2.4.2.4). Catalysed by uridine phosphorylase: Rahaq2_4282; thymidine phosphorylase: Rahaq2_3920.
* dTMP => Thymidine. dTMP + H2O <=> Thymidine + Orthophosphate (R01569, EC 3.1.3.5, 3.1.3.89). Catalysed by 5'-nucleotidase: Rahaq2_3218; 5'/3'-nucleotidase: Rahaq2_0700; 5'-deoxynucleotidase: Rahaq2_1331.
* Thymidine => dTMP. ATP + Thymidine <=> ADP + dTMP (R01567, EC 2.7.1.21). Catalysed by thymidine kinase: Rahaq2_2032.
* dTMP => Thymine. dTMP + H2O <=> Thymine + 2-Deoxy-D-ribose 1-phosphate (R12956, EC 3.2.2.10). Catalysed by pyrimidine/purine-5'-nucleotide nucleosidase: Rahaq2_0914.
* Thymidine <=> Thymine + 2-Deoxy-D-ribose 1-phosphate. Thymidine + Orthophosphate <=> Thymine + 2-Deoxy-D-ribose 1-phosphate (R01570, EC 2.4.2.2, 2.4.2.4). Catalysed by thymidine phosphorylase: Rahaq2_3920; purine/pyrimidine-nucleoside phosphorylase: Rahaq2_3481.
* dTTP => dTMP. dTTP + H2O <=> dTMP + Diphosphate (R11323, EC 3.6.1.9, 3.6.1.-). Catalysed by nucleoside triphosphate diphosphatase: Rahaq2_0681; nucleoside triphosphate pyrophosphatase: Rahaq2_4114.
* Ureidoacrylate => Aminoacrylate + Carbamate. Ureidoacrylate + H2O <=> Aminoacrylate + Carbamate (R09980, EC 3.5.1.110). Catalysed by ureidoacrylate peracid hydrolase: Rahaq2_3046.
* UTP => UMP. UTP + H2O <=> UMP + Diphosphate (R00662, EC 3.6.1.9, 3.6.1.-). Catalysed by nucleoside triphosphate diphosphatase: Rahaq2_0681; nucleoside triphosphate pyrophosphatase: Rahaq2_4114; UTP pyrophosphatase: Rahaq2_0567.
* UTP => dUTP. UTP + Formate <=> dUTP + CO2 + H2O (R11635, EC 1.1.98.6). Catalysed by ribonucleoside-triphosphate reductase (formate): Rahaq2_0552.
* CTP => CMP. CTP + H2O <=> CMP + Diphosphate (R00515, EC 3.6.1.65, 3.6.1.9, 3.6.1.-). Catalysed by nucleoside triphosphate diphosphatase: Rahaq2_0681; nucleoside triphosphate pyrophosphatase: Rahaq2_4114; (d)CTP diphosphatase: Rahaq2_2191.
* CMP => Cytosine. CMP + H2O <=> Cytosine + D-Ribose 5-phosphate (R00510, EC 3.2.2.10). Catalysed by pyrimidine/purine-5'-nucleotide nucleosidase: Rahaq2_0914.
* Cytosine => Uracil. Cytosine + H2O <=> Uracil + Ammonia (R00974, EC 3.5.4.1). Catalysed by cytosine/creatinine deaminase: Rahaq2_0297, Rahaq2_1935.
* Cytosine <=> Cytidine. Cytidine + Orthophosphate <=> Cytosine + alpha-D-Ribose 1-phosphate (R02296, EC 2.4.2.2). Catalysed by purine/pyrimidine-nucleoside phosphorylase: Rahaq2_3481.
* Cytidine => CMP. ATP + Cytidine <=> ADP + CMP (R00513, EC 2.7.1.48). Catalysed by uridine kinase: Rahaq2_1825.
* CMP => Cytidine. CMP + H2O <=> Cytidine + Orthophosphate (R00511, EC 3.1.3.5). Catalysed by 5'-nucleotidase: Rahaq2_3218; 5'/3'-nucleotidase: Rahaq2_0700.
* Cytidine => CMP. UTP + Cytidine <=> UDP + CMP (R00516). Catalysed by uridine kinase: Rahaq2_1825.
* CMP <=> CDP. ATP + CMP <=> ADP + CDP (R00512, EC 2.7.4.25). Catalysed by CMP/dCMP kinase: Rahaq2_1564.
* dCTP => dCMP. dCTP + H2O <=> dCMP + Diphosphate (R01668, EC 3.6.1.65). Catalysed by (d)CTP diphosphatase: Rahaq2_2191.
* dCMP => Deoxycytidine. dCMP + H2O <=> Deoxycytidine + Orthophosphate (R01664, EC 3.1.3.5, 3.1.3.89). Catalysed by 5'-nucleotidase: Rahaq2_3218; 5'/3'-nucleotidase: Rahaq2_0700; 5'-deoxynucleotidase: Rahaq2_1331.
* dCMP <=> dCDP. ATP + dCMP <=> ADP + dCDP (R01665, EC 2.7.4.25). Catalysed by CMP/dCMP kinase: Rahaq2_1564.
* 2'-Deoxy-5-hydroxymethylcytidine-5'-diphosphate => 2'-Deoxy-5-hydroxymethylcytidine-5'-triphosphate. 2'-Deoxy-5-hydroxymethylcytidine-5'-diphosphate + ATP <=> 2'-Deoxy-5-hydroxymethylcytidine-5'-triphosphate + ADP (R00139, EC 2.7.4.6). Catalysed by nucleoside-diphosphate kinase: Rahaq2_1108.
* Deoxycytidine => Deoxyuridine. Deoxycytidine + H2O <=> Deoxyuridine + Ammonia (R02485, EC 3.5.4.5). Catalysed by cytidine deaminase: Rahaq2_1480.
* dCTP => dUTP. dCTP + H2O <=> dUTP + Ammonia (R02325, EC 3.5.4.13). Catalysed by dCTP deaminase: Rahaq2_1826.
* Cytidine => CMP. GTP + Cytidine <=> GDP + CMP (R00517, EC 2.7.1.48). Catalysed by uridine kinase: Rahaq2_1825.
* Cytidine => CMP. dATP + Cytidine <=> dADP + CMP (R01548). Catalysed by uridine kinase: Rahaq2_1825.
* Cytidine => Uridine. Cytidine + H2O <=> Uridine + Ammonia (R01878, EC 3.5.4.5). Catalysed by cytidine deaminase: Rahaq2_1480.
* Cytidine => CMP. dGTP + Cytidine <=> dGDP + CMP (R02091). Catalysed by uridine kinase: Rahaq2_1825.
* Cytidine => CMP. dCTP + Cytidine <=> dCDP + CMP (R02371). Catalysed by uridine kinase: Rahaq2_1825.
* Cytidine => CMP. dUTP + Cytidine <=> dUDP + CMP (R02372). Catalysed by uridine kinase: Rahaq2_1825.
* CTP => dCTP. CTP + Formate <=> dCTP + CO2 + H2O (R11636, EC 1.1.98.6). Catalysed by ribonucleoside-triphosphate reductase (formate): Rahaq2_0552.
* 5-Methylcytosine => Thymine. 5-Methylcytosine + H2O <=> Thymine + Ammonia (R01411, EC 3.5.4.1). Catalysed by cytosine/creatinine deaminase: Rahaq2_0297, Rahaq2_1935.
* 2',3'-Cyclic UMP => 3'-UMP. 2',3'-Cyclic UMP + H2O <=> 3'-UMP (R03538, EC 3.1.4.16). Catalysed by 2',3'-cyclic-nucleotide 2'-phosphodiesterase / 3'-nucleotidase: Rahaq2_0475.
* 3'-UMP => Uridine. 3'-UMP + H2O <=> Uridine + Orthophosphate (R01877, EC 3.1.3.6). Catalysed by 2',3'-cyclic-nucleotide 2'-phosphodiesterase / 3'-nucleotidase: Rahaq2_0475; 5'/3'-nucleotidase: Rahaq2_0700.
* 2',3'-Cyclic CMP => 3'-CMP. 2',3'-Cyclic CMP + H2O <=> 3'-CMP (R03929, EC 3.1.4.16). Catalysed by 2',3'-cyclic-nucleotide 2'-phosphodiesterase / 3'-nucleotidase: Rahaq2_0475.
* 3'-CMP => Cytidine. 3'-CMP + H2O <=> Cytidine + Orthophosphate (R02370, EC 3.1.3.6). Catalysed by 2',3'-cyclic-nucleotide 2'-phosphodiesterase / 3'-nucleotidase: Rahaq2_0475; 5'/3'-nucleotidase: Rahaq2_0700.

[Modules complete in this genome]
* De novo pyrimidine biosynthesis, glutamine (+ PRPP) => UMP (M00051)
* Pyrimidine ribonucleotide biosynthesis, UMP => UDP/UTP,CDP/CTP (M00052)
* Deoxyribonucleotide biosynthesis, ADP/GDP/CDP/UDP => dATP/dGTP/dCTP/dUTP (M00053)
* Pyrimidine deoxyribonucleotide biosynthesis, UDP => dTTP (M00938)
* Pyrimidine degradation, uracil => 3-hydroxypropanoate (M00939)
